Organism: Triticum turgidum
Source: MapMan bin assignment (PLAZA 5.0)

ERF1-eRF3 aberrant detection complex (10):
TRITD1Av1G151420, TRITD2Av1G017950, TRITD2Av1G068410, TRITD2Bv1G024140, TRITD2Bv1G075300, TRITD3Av1G263310, TRITD3Av1G263320, TRITD3Bv1G257510, TRITD4Av1G195180, TRITD4Bv1G011310

SMG1C kinase complex (6):
TRITD4Bv1G023170, TRITD6Bv1G223200, TRITD4Av1G252470, TRITD4Av1G182340, TRITD6Av1G222930, TRITD7Av1G010260

Effector (2):
TRITD2Bv1G107090, TRITD2Av1G102590

Co-effector (4):
TRITD2Av1G224230 TRITD6Av1G140650 TRITD2Bv1G186610 TRITD6Bv1G136060

Co-effector (2):
TRITD2Bv1G154050, TRITD2Av1G188970

Effector (2):
TRITD5Av1G121640, TRITD5Bv1G100200

MapMan bin: Protein biosynthesis > mRNA quality control > NMD Nonsense-Mediated Decay
Identifier: 17.3.2
Parent bin: Protein biosynthesis > mRNA quality control
Child terms with annotated genes: Protein biosynthesis > mRNA quality control > NMD Nonsense-Mediated Decay > eRF1-eRF3 aberrant mRNA detection complex (10); Protein biosynthesis > mRNA quality control > NMD Nonsense-Mediated Decay > SMG1C protein kinase complex (6); Protein biosynthesis > mRNA quality control > NMD Nonsense-Mediated Decay > effector protein (UPF1) (2); Protein biosynthesis > mRNA quality control > NMD Nonsense-Mediated Decay > co-effector protein (UPF2) (4); Protein biosynthesis > mRNA quality control > NMD Nonsense-Mediated Decay > co-effector protein (UPF3) (2); Protein biosynthesis > mRNA quality control > NMD Nonsense-Mediated Decay > effector protein (SMG7) (2)
